Organism: Ibidorhyncha struthersii. Proteins placed by automatic annotation (unreviewed entries).

Other members. Genes: Cyp7a1 (IBISTR_R14111, A0A7K7TYH5)

Pathway: bile acid biosynthesis (lipid metabolism) in Ibidorhyncha struthersii.
